Propanoate metabolism - Candidatus Nanohalococcus occultus
KEGG pathway nocc00640
Organism: Candidatus Nanohalococcus occultus (Prokaryotes > Archaea > Nanohalarchaeota > Nanohalococcus)
Genes are placed on KEGG's reference pathway by orthology. The organism may not use every step.
Only part of this genome's gene assignments is listed here.
Class: Metabolism > Carbohydrate metabolism

Reactions
Propanoate <=> Propanoyl-CoA. ATP + Propanoate + CoA <=> ADP + Orthophosphate + Propanoyl-CoA (R00920, EC 6.2.1.13). Catalysed by acetate---CoA ligase (ADP-forming): SVXNc_0068.
Enzyme N6-(dihydrolipoyl)lysine => Enzyme N6-(lipoyl)lysine. Enzyme N6-(dihydrolipoyl)lysine + NAD+ <=> Enzyme N6-(lipoyl)lysine + NADH + H+ (R07618, EC 1.8.1.4). Catalysed by dihydrolipoyl dehydrogenase: lpd (SVXNc_0064).
Succinate <=> Succinyl-CoA. ATP + Succinate + CoA <=> ADP + Orthophosphate + Succinyl-CoA (R00405, EC 6.2.1.5). Catalysed by succinyl-CoA synthetase alpha subunit: sucD (SVXNc_0938).
